Organism: Succinivibrio dextrinosolvens. Proteins placed by automatic annotation (unreviewed entries).

Sub-pathway: 2-oxobutanoate from L-threonine
Step 1 of 1: threonine ammonia-lyase (EC 4.3.1.19). Genes: ilvA (SAMN04487865_100729, A0A662Z7F7)
  L-threonine = 2-oxobutanoate + NH4(+) [RHEA:22108]

Sub-pathway: L-isoleucine from 2-oxobutanoate
Step 1 of 4: acetolactate synthase (EC 2.2.1.6). Genes: SAMN04487865_10087 (A0A662Z7I9), SAMN04487865_10084 (A0A662Z7R4), SAMN04487865_10088 (A0A662Z9Y3), SAMN04487865_10085 (A0A662ZSG6)
  2 pyruvate + H(+) = (2S)-2-acetolactate + CO2 [RHEA:25249]
Step 2 of 4: ketol-acid reductoisomerase (NADP(+)) (EC 1.1.1.86); ketol-acid reductoisomerase [NAD(P)(+)] (EC 1.1.1.383). Genes: ilvC (SAMN04487865_10303, A0A662Z9M9)
  (2R)-2,3-dihydroxy-3-methylbutanoate + NADP(+) = (2S)-2-acetolactate + NADPH + H(+) [RHEA:22068]
  (2R,3R)-2,3-dihydroxy-3-methylpentanoate + NADP(+) = (S)-2-ethyl-2-hydroxy-3-oxobutanoate + NADPH + H(+) [RHEA:13493]
Step 3 of 4: dihydroxy-acid dehydratase (EC 4.2.1.9). Genes: ilvD (SAMN04487865_100730, A0A662ZB76)
  (2R)-2,3-dihydroxy-3-methylbutanoate = 3-methyl-2-oxobutanoate + H2O [RHEA:24809]
  (2R,3R)-2,3-dihydroxy-3-methylpentanoate = (S)-3-methyl-2-oxopentanoate + H2O [RHEA:27694]
Step 4 of 4: branched-chain-amino-acid transaminase (EC 2.6.1.42). Genes: ilvE (SAMN04487865_100731, A0A662Z7N9)
  L-isoleucine + 2-oxoglutarate = (S)-3-methyl-2-oxopentanoate + L-glutamate [RHEA:24801]
  L-valine + 2-oxoglutarate = 3-methyl-2-oxobutanoate + L-glutamate [RHEA:24813]
  L-leucine + 2-oxoglutarate = 4-methyl-2-oxopentanoate + L-glutamate [RHEA:18321]

Pathway: L-isoleucine biosynthesis (amino-acid biosynthesis) in Succinivibrio dextrinosolvens.
